Amine and polyamine biosynthesis

Organism: Arabidopsis halleri
Source: Plant Reactome R-AHA-5096066; GO: amine biosynthetic process (GO:0009309)

Inferred computationally, by protein orthology, from the curated rice pathway; names of forms and residue numbers follow that pathway's proteins.

Part of: Metabolism and regulation
Child pathways:
- Putrescine biosynthesis I
- Putrescine biosynthesis II
- Spermine biosynthesis
- Spermidine biosynthesis
- Allantoin degradation

Participating genes (sub-pathways included) (13): g00457, g00648, g01616, g05157, g09342, g17164, g17579, g21446, g23011, g23823, g26218, g26534, g28624